Pathway: Peptidoglycan biosynthesis - Lysinibacillus capsici
KEGG pathway lcap00550
Organism: Lysinibacillus capsici (Prokaryotes > Bacteria > Bacilli > Lysinibacillus)
Projected from a reference pathway through KEGG orthologs, so not all of it need apply to this organism.
Class: Metabolism > Glycan biosynthesis and metabolism

Peptidoglycan is a macromolecule made of long aminosugar strands cross-linked by short peptides. It forms the cell wall in bacteria surrounding the cytoplasmic membrane. The glycan strands are typically comprised of repeating N-acetylglucosamine (GlcNAc) and N-acetylmuramic acid (MurNAc) disaccharides. Each MurNAc is linked to a peptide of three to five amino acid residues. Disaccharide subunits are first assembled on the cytoplasmic side of the bacterial membrane on a polyisoprenoid anchor (lipid I and II). Polymerization of disaccharide subunits by transglycosylases and cross-linking of glycan strands by transpeptidases occur on the other side of the membrane. Bacterial cell wall biosynthesis inhibitors form a major class of antibiotics.

## Reactions
  UDP-N-acetyl-alpha-D-glucosamine => UDP-N-acetyl-3-(1-carboxyvinyl)-D-glucosamine. Phosphoenolpyruvate + UDP-N-acetyl-alpha-D-glucosamine <=> UDP-N-acetyl-3-(1-carboxyvinyl)-D-glucosamine + Orthophosphate (R00660, EC 2.5.1.7). Catalysed by UDP-N-acetylglucosamine 1-carboxyvinyltransferase: murA (ICJ70_21400), ICJ70_21570.
  UDP-N-acetyl-3-(1-carboxyvinyl)-D-glucosamine => UDP-N-acetylmuramate. UDP-N-acetylmuramate + NAD+ <=> UDP-N-acetyl-3-(1-carboxyvinyl)-D-glucosamine + NADH + H+ (R03191, EC 1.3.1.98). Catalysed by UDP-N-acetylmuramate dehydrogenase: murB (ICJ70_02990).
  UDP-N-acetylmuramate => UDP-N-acetylmuramoyl-L-alanine. ATP + UDP-N-acetylmuramate + L-Alanine <=> ADP + Orthophosphate + UDP-N-acetylmuramoyl-L-alanine (R03193, EC 6.3.2.8). Catalysed by UDP-N-acetylmuramate--alanine ligase: ICJ70_06795.
  UDP-N-acetylmuramoyl-L-alanine => UDP-N-acetylmuramoyl-L-alanyl-D-glutamate. ATP + UDP-N-acetylmuramoyl-L-alanine + D-Glutamate <=> ADP + Orthophosphate + UDP-N-acetylmuramoyl-L-alanyl-D-glutamate (R02783, EC 6.3.2.9). Catalysed by UDP-N-acetylmuramoylalanine--D-glutamate ligase: ICJ70_19805.
  UDP-N-acetylmuramoyl-L-alanyl-D-glutamate => UDP-N-acetylmuramoyl-L-alanyl-gamma-D-glutamyl-L-lysine. ATP + UDP-N-acetylmuramoyl-L-alanyl-D-glutamate + L-Lysine <=> ADP + Orthophosphate + UDP-N-acetylmuramoyl-L-alanyl-gamma-D-glutamyl-L-lysine (R02786, EC 6.3.2.7). Catalysed by UDP-N-acetylmuramoyl-L-alanyl-D-glutamate-L-lysine ligase: ICJ70_20525.
  UDP-N-acetylmuramoyl-L-alanyl-gamma-D-glutamyl-L-lysine + D-Alanyl-D-alanine => UDPMurNAc(oyl-L-Ala-D-gamma-Glu-L-Lys-D-Ala-D-Ala). ATP + UDP-N-acetylmuramoyl-L-alanyl-gamma-D-glutamyl-L-lysine + D-Alanyl-D-alanine <=> ADP + Orthophosphate + UDPMurNAc(oyl-L-Ala-D-gamma-Glu-L-Lys-D-Ala-D-Ala) (R04573, EC 6.3.2.10). Catalysed by UDP-N-acetylmuramoyl-tripeptide--D-alanyl-D-alanine ligase: ICJ70_03115, ICJ70_15850, ICJ70_15855, ICJ70_15865.
  UDPMurNAc(oyl-L-Ala-D-gamma-Glu-L-Lys-D-Ala-D-Ala) + di-trans,poly-cis-Undecaprenyl phosphate => MurAc(oyl-L-Ala-D-gamma-Glu-L-Lys-D-Ala-D-Ala)-diphospho-undecaprenol. UDPMurNAc(oyl-L-Ala-D-gamma-Glu-L-Lys-D-Ala-D-Ala) + di-trans,poly-cis-Undecaprenyl phosphate <=> UMP + MurAc(oyl-L-Ala-D-gamma-Glu-L-Lys-D-Ala-D-Ala)-diphospho-undecaprenol (R05629, EC 2.7.8.13). Catalysed by phospho-N-acetylmuramoyl-pentapeptide-transferase: ICJ70_19810.
  MurAc(oyl-L-Ala-D-gamma-Glu-L-Lys-D-Ala-D-Ala)-diphospho-undecaprenol => Undecaprenyl-diphospho-N-acetylmuramoyl-(N-acetylglucosamine)-L-alanyl-gamma-D-glutamyl-L-lysyl-D-alanyl-D-alanine. MurAc(oyl-L-Ala-D-gamma-Glu-L-Lys-D-Ala-D-Ala)-diphospho-undecaprenol + UDP-N-acetyl-alpha-D-glucosamine <=> Undecaprenyl-diphospho-N-acetylmuramoyl-(N-acetylglucosamine)-L-alanyl-gamma-D-glutamyl-L-lysyl-D-alanyl-D-alanine + UDP (R05662, EC 2.4.1.227). Catalysed by UDP-N-acetylglucosamine--N-acetylmuramyl-(pentapeptide) pyrophosphoryl-undecaprenol N-acetylglucosamine transferase: ICJ70_12865.
  UDP-N-acetylmuramoyl-L-alanyl-D-glutamate => UDP-N-acetylmuramoyl-L-alanyl-gamma-D-glutamyl-meso-2,6-diaminopimelate. ATP + UDP-N-acetylmuramoyl-L-alanyl-D-glutamate + meso-2,6-Diaminoheptanedioate <=> ADP + Orthophosphate + UDP-N-acetylmuramoyl-L-alanyl-gamma-D-glutamyl-meso-2,6-diaminopimelate (R02788, EC 6.3.2.13). Catalysed by UDP-N-acetylmuramoyl-L-alanyl-D-glutamate--2,6-diaminopimelate ligase: ICJ70_19935.
  UDP-N-acetylmuramoyl-L-alanyl-gamma-D-glutamyl-meso-2,6-diaminopimelate + D-Alanyl-D-alanine => UDP-N-acetylmuramoyl-L-alanyl-D-glutamyl-6-carboxy-L-lysyl-D-alanyl-D-alanine. ATP + UDP-N-acetylmuramoyl-L-alanyl-gamma-D-glutamyl-meso-2,6-diaminopimelate + D-Alanyl-D-alanine <=> ADP + Orthophosphate + UDP-N-acetylmuramoyl-L-alanyl-D-glutamyl-6-carboxy-L-lysyl-D-alanyl-D-alanine (R04617, EC 6.3.2.10). Catalysed by UDP-N-acetylmuramoyl-tripeptide--D-alanyl-D-alanine ligase: ICJ70_03115, ICJ70_15850, ICJ70_15855, ICJ70_15865.
  UDP-N-acetylmuramoyl-L-alanyl-D-glutamyl-6-carboxy-L-lysyl-D-alanyl-D-alanine + di-trans,poly-cis-Undecaprenyl phosphate => Undecaprenyl-diphospho-N-acetylmuramoyl-L-alanyl-D-glutamyl-meso-2,6-diaminopimeloyl-D-alanyl-D-alanine. UDP-N-acetylmuramoyl-L-alanyl-D-glutamyl-6-carboxy-L-lysyl-D-alanyl-D-alanine + di-trans,poly-cis-Undecaprenyl phosphate <=> UMP + Undecaprenyl-diphospho-N-acetylmuramoyl-L-alanyl-D-glutamyl-meso-2,6-diaminopimeloyl-D-alanyl-D-alanine (R05630, EC 2.7.8.13). Catalysed by phospho-N-acetylmuramoyl-pentapeptide-transferase: ICJ70_19810.
  Undecaprenyl-diphospho-N-acetylmuramoyl-L-alanyl-D-glutamyl-meso-2,6-diaminopimeloyl-D-alanyl-D-alanine => Undecaprenyl-diphospho-N-acetylmuramoyl-(N-acetylglucosamine)-L-alanyl-D-glutamyl-meso-2,6-diaminopimeloyl-D-alanyl-D-alanine. Undecaprenyl-diphospho-N-acetylmuramoyl-L-alanyl-D-glutamyl-meso-2,6-diaminopimeloyl-D-alanyl-D-alanine + UDP-N-acetyl-alpha-D-glucosamine <=> Undecaprenyl-diphospho-N-acetylmuramoyl-(N-acetylglucosamine)-L-alanyl-D-glutamyl-meso-2,6-diaminopimeloyl-D-alanyl-D-alanine + UDP (R05032, EC 2.4.1.227). Catalysed by UDP-N-acetylglucosamine--N-acetylmuramyl-(pentapeptide) pyrophosphoryl-undecaprenol N-acetylglucosamine transferase: ICJ70_12865.
  UDP-N-acetyl-3-(1-carboxyvinyl)-D-glucosamine => UDP-N-acetylmuramate. UDP-N-acetylmuramate + NADP+ <=> UDP-N-acetyl-3-(1-carboxyvinyl)-D-glucosamine + NADPH + H+ (R03192, EC 1.3.1.98). Catalysed by UDP-N-acetylmuramate dehydrogenase: murB.
  D-Alanine <=> D-Alanyl-D-alanine. ATP + 2 D-Alanine <=> ADP + Orthophosphate + D-Alanyl-D-alanine (R01150, EC 6.3.2.4). Catalysed by D-alanine-D-alanine ligase: ICJ70_01970, ICJ70_03110.
  di-trans,poly-cis-Undecaprenol => di-trans,poly-cis-Undecaprenyl phosphate. ATP + di-trans,poly-cis-Undecaprenol <=> ADP + di-trans,poly-cis-Undecaprenyl phosphate (R05626, EC 2.7.1.66). Catalysed by undecaprenol kinase: ICJ70_08790.
  trans,trans-Farnesyl diphosphate => di-trans,poly-cis-Undecaprenyl diphosphate. trans,trans-Farnesyl diphosphate + 8 Isopentenyl diphosphate <=> di-trans,poly-cis-Undecaprenyl diphosphate + 8 Diphosphate (R06447, EC 2.5.1.31). Catalysed by undecaprenyl diphosphate synthase: ICJ70_19075.
  di-trans,poly-cis-Undecaprenyl diphosphate => di-trans,poly-cis-Undecaprenyl phosphate. di-trans,poly-cis-Undecaprenyl diphosphate + H2O <=> di-trans,poly-cis-Undecaprenyl phosphate + Orthophosphate (R05627, EC 3.6.1.27). Catalysed by undecaprenyl-diphosphatase: ICJ70_09530, ICJ70_22490; undecaprenyl-diphosphatase: ICJ70_11550.

## Other genes on the map
  ICJ70_16890: PBP1A family penicillin-binding protein [K05366; EC 2.4.99.28, 3.4.16.4]
  ICJ70_06020: penicillin-binding protein [K18770; EC 2.4.99.28, 3.4.16.4]
  ICJ70_21855: PBP1A family penicillin-binding protein [K21464; EC 2.4.99.28, 3.4.16.4]
  ftsW (ICJ70_19800): putative lipid II flippase FtsW [K03588; EC 2.4.99.28]
  ICJ70_20010: FtsW/RodA/SpoVE family cell cycle protein [K03588; EC 2.4.99.28]
  ICJ70_03095: rod shape-determining protein RodA [K05837; EC 2.4.99.28]
  ICJ70_22025: rod shape-determining protein RodA [K05837; EC 2.4.99.28]
  ICJ70_19815: stage V sporulation protein D [K08384]
  ICJ70_09140: penicillin-binding protein 2 [K21465]
  ICJ70_00185: D-alanyl-D-alanine carboxypeptidase [K07258; EC 3.4.16.4]
  ICJ70_10965: D-alanyl-D-alanine carboxypeptidase [K07258; EC 3.4.16.4]
  ICJ70_17715: D-alanyl-D-alanine carboxypeptidase [K07258; EC 3.4.16.4]
  ICJ70_18225: D-alanyl-D-alanine carboxypeptidase [K07258; EC 3.4.16.4]
  ICJ70_03075: M15 family metallopeptidase [K07260; EC 3.4.17.14]
  ICJ70_06870: penicillin-binding protein [K03693]
